Phosphatidylglycerol biosynthesis in Campylobacter hyointestinalis subsp. hyointestinalis

Class: Phospholipid metabolism. Proteins placed by automatic annotation (unreviewed entries).

Other members. Genes: pgpA (ERS686654_00674, A0A0S4RQX8)
